Organism: Zostera marina
Source: MapMan bin assignment (PLAZA 5.0)

Genes assigned to this bin (2):
- Zosma05g11190
- Zosma05g13890

MapMan bin: Solute transport > primary active transport > ABC superfamily > ABC1 family > subfamily ABCD transporter
Identifier: 24.1.3.1.3
Parent bin: Solute transport > primary active transport > ABC superfamily > ABC1 family
